# Met
Organism: Rattus norvegicus (translated from human by orthology)
Identifier: P97523
Protein name: Hepatocyte growth factor receptor

Regulation collected from pathway and interaction resources:
1. Phosphorylation at Ser986 by Prkce [BEL-Large-Corpus, KEA, PhosphoSite, phosphoELM; PMID 15075332, 7925482, 8294430, 94124523, 15212693]; Prkcd [KEA, PhosphoSite, phosphoELM; PMID 15075332, 7925482, 8294430, 94124523]; Prkca [KEA, PhosphoSite, SIGNOR; PMID 15075332, 17570479, 8294430, 94124523]; Prkca [SIGNOR; PMID 8294430]; Ppp2cb [KEA; PMID 15075332]; Prkcz [KEA; PMID 15075332]; Prkg2 [PhosphoSite]
2. Dephosphorylation at Tyr1235 by Ptpn1 [SIGNOR; PMID 16537444, 18819921]; Ptpn2 [SIGNOR; PMID 18819921]
3. Phosphorylation at Tyr1235 by Met [BEL-Large-Corpus, KEA, PhosphoSite, REACH, RLIMS-P, SIGNOR, phosphoELM; PMID 1247597, 15475459, 7961992, 8302603, 15212693, 23859937, 25971889, 27147579]; Ptpn1 [NCI-PID, Reactome, SIGNOR; PMID 16537444, 18819921]; Met [SIGNOR; PMID 8302603]; Ptpn2 [NCI-PID, Reactome, SIGNOR; PMID 18819921]
4. Dephosphorylation at Tyr1236 by Ptpn1 [SIGNOR; PMID 16537444, 18819921]; Ptpn2 [SIGNOR; PMID 18819921]
5. Phosphorylation at Tyr1236 by Met [BEL-Large-Corpus, KEA, PhosphoSite, RLIMS-P, SIGNOR, Sparser, phosphoELM; PMID 1247597, 12475979, 15475459, 8302603, 15212693, 15504247, 21423210, 22745804, 25887320, 26801760, 7765452]; Ptpn1 [NCI-PID, Reactome, SIGNOR; PMID 16537444, 18819921]; Met [SIGNOR; PMID 8302603]; Ptpn2 [NCI-PID, Reactome, SIGNOR; PMID 18819921]; A6K2L5 [PhosphoSite]